Organism: Paenibacillus algorifonticola. Proteins placed by automatic annotation (unreviewed entries).

Sub-pathway: sirohydrochlorin from precorrin-2
Step 1 of 1: precorrin-2 dehydrogenase (EC 1.3.1.76). Genes: SAMN04487969_10386 (A0A1I2B1H4)
  precorrin-2 + NAD(+) = sirohydrochlorin + NADH + 2 H(+) [RHEA:15613]

Pathway: siroheme biosynthesis (porphyrin-containing compound metabolism) in Paenibacillus algorifonticola.
